# Cytoskeleton organisation > actin and tubulin folding > post-CCT Tubulin folding pathway > TFC tubulin folding cofactors > cofactor (TFC-D)

Organism: Oryza alta
Source: MapMan bin assignment (PLAZA 5.0)

Genes assigned to this bin (3):
- GWHGAZTO009323
- GWHGAZTO061642
- GWHGAZTO061643

Identifier: 20.3.3.1.4
Parent bin: Cytoskeleton organisation > actin and tubulin folding > post-CCT Tubulin folding pathway > TFC tubulin folding cofactors
